MapMan bin: Protein translocation > chloroplast > thylakoid membrane Tat translocation system > component HCF106
Species: Prasinoderma coloniale
Database: MapMan bin assignment (PLAZA 5.0)
Identifier: 23.1.6.3
Parent bin: Protein translocation > chloroplast > thylakoid membrane Tat translocation system

Genes assigned to this bin (1):
- PRCOL_00002629
